# Cell wall organisation > pectin > homogalacturonan > modification and degradation

Organism: Anthoceros agrestis
Source: MapMan bin assignment (PLAZA 5.0)

Cell wall organisation > pectin > homogalacturonan > modification and degradation > pectin methylesterase (22):
- AagrBONN_evm.TU.Sc2ySwM_344.2464
- AagrBONN_evm.TU.Sc2ySwM_228.5104
- AagrBONN_evm.TU.Sc2ySwM_228.5064
- AagrBONN_evm.TU.Sc2ySwM_228.1488
- AagrBONN_evm.TU.Sc2ySwM_228.563
- AagrBONN_evm.TU.Sc2ySwM_362.2653
- AagrBONN_evm.TU.Sc2ySwM_369.565
- AagrBONN_evm.TU.Sc2ySwM_362.2652
- AagrBONN_evm.TU.Sc2ySwM_117.228
- AagrBONN_evm.TU.Sc2ySwM_228.645
- AagrBONN_evm.TU.Sc2ySwM_228.5063
- AagrBONN_evm.TU.Sc2ySwM_117.1892
- AagrBONN_evm.TU.Sc2ySwM_228.677
- AagrBONN_evm.TU.Sc2ySwM_344.2810
- AagrBONN_evm.TU.Sc2ySwM_344.1417
- AagrBONN_evm.TU.Sc2ySwM_344.687
- AagrBONN_evm.TU.Sc2ySwM_228.5103
- AagrBONN_evm.TU.Sc2ySwM_228.1487
- AagrBONN_evm.TU.Sc2ySwM_228.5105
- AagrBONN_evm.TU.Sc2ySwM_228.649
- AagrBONN_evm.TU.Sc2ySwM_344.1305
- AagrBONN_evm.TU.Sc2ySwM_344.1416

Identifier: 21.3.1.2
Parent bin: Cell wall organisation > pectin > homogalacturonan
Child terms with annotated genes: Cell wall organisation > pectin > homogalacturonan > modification and degradation > pectin methylesterase (22)
